TRNA-queuosine biosynthesis in Flavisolibacter tropicus

Class: tRNA modification. Proteins placed by automatic annotation (unreviewed entries).

Member: preQ1 synthase (EC 1.7.1.13). Genes: queF (SY85_11525, A0A172TVN7)
  7-aminomethyl-7-carbaguanine + 2 NADP(+) = 7-cyano-7-carbaguanine + 2 NADPH + 3 H(+) [RHEA:13409]
Member: tRNA-guanosine(34) preQ1 transglycosylase (EC 2.4.2.29). Genes: tgt (SY85_09465, A0A172U231)
  7-aminomethyl-7-carbaguanine + guanosine(34) in tRNA = 7-aminomethyl-7-carbaguanosine(34) in tRNA + guanine [RHEA:24104]
Member: S-adenosylmethionine:tRNA ribosyltransferase-isomerase (EC 2.4.99.17). Genes: queA (SY85_07115, A0A172TU84), queA (SY85_08615, A0A172U2D5)
  7-aminomethyl-7-carbaguanosine(34) in tRNA + S-adenosyl-L-methionine = epoxyqueuosine(34) in tRNA + adenine + L-methionine + 2 H(+) [RHEA:32155]
Member: epoxyqueuosine reductase (EC 1.17.99.6). Genes: queG (SY85_21995, A0A172U168)
  epoxyqueuosine(34) in tRNA + AH2 = queuosine(34) in tRNA + A + H2O [RHEA:32159]
